Organism: Chlamydomonas reinhardtii
Source: MapMan bin assignment (PLAZA 5.0)

Genes assigned to this bin (1):
- CHLRE_03g177700v5 (uncharacterized protein)

MapMan bin: RNA biosynthesis > transcriptional regulation > NIN-like  transcription factor superfamily > transcription factor (NLP)
Identifier: 15.5.6.2
Parent bin: RNA biosynthesis > transcriptional regulation > NIN-like  transcription factor superfamily
